Pimeloyl-CoA biosynthesis in Domibacillus antri

Class: Metabolic intermediate metabolism. Proteins placed by automatic annotation (unreviewed entries).

Sub-pathway: pimeloyl-CoA from pimelate
Step 1 of 1: 6-carboxyhexanoate--CoA ligase (EC 6.2.1.14). Genes: bioW (BTO30_10545, A0A1Q8Q4R4)
  heptanedioate + ATP + CoA = 6-carboxyhexanoyl-CoA + AMP + diphosphate [RHEA:14781]
